EMBL GEMs Carboxydothermus pertinax Ug1: Amino acids and related molecules
Organism: Carboxydothermus pertinax Ug1
11 reactions and 9 genes.
The model file names no subsystems; reactions are grouped by the subsystem or pathway that their identifiers have in BiGG, VMH, KEGG or MetaCyc, so a group may be only a fragment of its pathway.

- (R)-2,3-Dihydroxy-3-methylpentanoate -> H2O + R 2 Oxo 3 methylpentanoate in the cytosol. Dihydroxy acid dehydratase  2 3 dihydroxy 3 methylpentanoate, encoded by WP_075858948.1.
- H2O + L-Isoleucine + NAD+ <-> H+ + NADH + Ammonium + R 2 Oxo 3 methylpentanoate in the cytosol. Isoleucine dehydrogenase (EC 1.4.1.20, 1.4.1.9), encoded by WP_075858723.1.
- L-Glutamine + 5-[(5-phospho-1-deoxyribulos-1-ylamino)methylideneamino]-1-(5-phosphoribosyl)imidazole-4-carboxamide -> 5-Amino-1-(5-Phospho-D-ribosyl)imidazole-4-carboxamide + D-erythro-1-(Imidazol-4-yl)glycerol 3-phosphate + L-Glutamate + 2 H+ in the cytosol. Imidazole glycerol 3 phosphate synthase (EC 2.4.2.-, 4.1.3.-, 4.3.2.), encoded by WP_075860325.1.
- D-erythro-1-(Imidazol-4-yl)glycerol 3-phosphate + H+ -> H2O + 3-(Imidazol-4-yl)-2-oxopropyl phosphate in the cytosol. Imidazoleglycerol phosphate dehydratase (EC 4.2.1.19), encoded by WP_075860328.1.
- L-Glutamate + 3-(Imidazol-4-yl)-2-oxopropyl phosphate -> 2-Oxoglutarate + H+ + L-Histidinol phosphate in the cytosol. Histidinol phosphate transaminase (EC 2.6.1.9), encoded by WP_075858793.1.
- N2-Acetyl-L-ornithine + L-Glutamate <-> N-Acetyl-L-glutamate + L Ornithine in the cytosol. Ornithine transacetylase (EC 2.3.1.35), encoded by WP_075860263.1.
- Carbamoyl phosphate + L Ornithine <-> L-Citrulline + H+ + Phosphate in the cytosol. Ornithine carbamoyltransferase (EC 2.1.3.3), encoded by WP_077177350.1.
- CoA + NAD+ + S Methylmalonate semialdehyde -> CO2 + NADH + Propanoyl-CoA in the cytosol. Methylmalonate semialdehyde dehydrogenase  acylating, no gene assigned.
- H+ + H2O + 1-(5-Phosphoribosyl)-AMP -> 1-(5-Phosphoribosyl)-5-[(5-phosphoribosylamino)methylideneamino]imidazole-4-carboxamide in the cytosol. Phosphoribosyl AMP cyclohydrolase (EC 3.5.4.19), encoded by WP_075860324.1.
- O-Succinyl-L-homoserine + Methanethiol -> H+ + L-Methionine + Succinate in the cytosol. O succinylhomoserine lyase  methanethiol (EC 4.2.99.9), no gene assigned.
- L-Aspartate + 2-keto-4-methylthiobutyrate -> L-Methionine + Oxaloacetate in the cytosol. 2 keto 4 methylthiobutyrate transamination, encoded by WP_075860121.1.

Genes: WP_075858948.1, WP_075858793.1, WP_075860325.1, WP_075860328.1, WP_075858723.1, WP_077177350.1, WP_075860263.1, WP_075860324.1, WP_075860121.1